A KEGG organism pathway
Organism: Faecalibacter bovis (Prokaryotes > Bacteria > Bacteroidota > Faecalibacter)
Genes are placed on KEGG's reference pathway by orthology. The organism may not use every step.

[Interactions and regulation (reference wiring, genes placed by orthology)]
Key: -> activation, -| inhibition, => induced expression, =| repressed expression, --- binding, -+- dissociation, ..> indirect effect, -/- lost interaction, ... state change.
J9309_11420 [MMAB] -> Cob(II)alamin (binding/association)
Cobamide coenzyme -> scpA/J9309_13440 [MUT]
Cobamide coenzyme --- meaB
meaB --- scpA/J9309_13440 [MUT]

[Genes]
J9309_11420: cob(I)yrinic acid a,c-diamide adenosyltransferase [K00798; EC 2.5.1.17]
meaB (J9309_04365): methylmalonyl Co-A mutase-associated GTPase MeaB [K07588; EC 3.6.5.-]
scpA (J9309_05795): methylmalonyl-CoA mutase [K01847; EC 5.4.99.2]
J9309_13440: methylmalonyl-CoA mutase [K01847; EC 5.4.99.2]
metH (J9309_11495): methionine synthase [K00548; EC 2.1.1.13]
J9309_11500: homocysteine S-methyltransferase family protein [K00548; EC 2.1.1.13]

The pathway described above: Cobalamin transport and metabolism - Faecalibacter bovis
KEGG pathway fbo04980
Class: Organismal Systems > Digestive system
